One subsystem of EMBL GEMs Empedobacter brevis NBRC 14943 ATCC 43319, a genome-scale metabolic model of Empedobacter brevis NBRC 14943 ATCC 43319: 3 reactions and 4 genes.
The model file names no subsystems; reactions are grouped by the subsystem or pathway that their identifiers have in BiGG, VMH, KEGG or MetaCyc, so a group may be only a fragment of its pathway.

- NAD+ + R Acetoin => H+ + NADH + Diacetyl in the cytosol. Acetoin dehydrogenase (EC 1.1.1.303), encoded by H277_RS0113790.
- NADP+ + R Acetoin => H+ + NADPH + Diacetyl in the cytosol. Acetoin dehydrogenase, encoded by H277_RS0113790.
- CO2 + H2O <=> H+ + Bicarbonate in the cytosol. HCO3 equilibration reaction (EC 4.2.1.1), encoded by H277_RS0114075 or H277_RS0114080 or H277_RS0115890 (can also be spontaneous).

Genes: H277_RS0113790, H277_RS0114075, H277_RS0114080, H277_RS0115890

Subsystem: Butanoate metabolism